Hydrogen sulfide biosynthesis in Thermostaphylospora chromogena

Class: Sulfur metabolism. Proteins placed by automatic annotation (unreviewed entries).

Sub-pathway: sulfite from sulfate
Step 1 of 3: sulfate adenylyltransferase (EC 2.7.7.4). Genes: cysN (SAMN04489764_0873, A0A1H1BAL2)
  sulfate + ATP + H(+) = adenosine 5'-phosphosulfate + diphosphate [RHEA:18133]
Step 2 of 3: adenylyl-sulfate kinase (EC 2.7.1.25). Genes: cysC (SAMN04489764_0861, A0A1H1B9K9)
  adenosine 5'-phosphosulfate + ATP = 3'-phosphoadenylyl sulfate + ADP + H(+) [RHEA:24152]
